Organism: Triticum aestivum
Source: MapMan bin assignment (PLAZA 5.0)

Genes assigned to this bin (3):
- LOC123046712 (probable prefoldin subunit 5)
- LOC123122091 (probable prefoldin subunit 5)
- LOC123181137 (probable prefoldin subunit 5)

MapMan bin: Cytoskeleton organisation > actin and tubulin folding > Prefoldin co-chaperone complex > component PFD5
Identifier: 20.3.2.5
Parent bin: Cytoskeleton organisation > actin and tubulin folding > Prefoldin co-chaperone complex
